A KEGG organism pathway
Organism: Klebsiella sp. CTHL.F3a (Prokaryotes > Bacteria > Enterobacteria > Klebsiella)
Derived from the reference map by orthology, which does not show that the pathway is active here.

[Reaction sequence 1]
(1) Pyruvate + Thiamin diphosphate => 2-(alpha-Hydroxyethyl)thiamine diphosphate. Pyruvate + Thiamin diphosphate <=> 2-(alpha-Hydroxyethyl)thiamine diphosphate + CO2 (R00014, EC 1.2.4.1). Catalysed by pyruvate dehydrogenase E1 component: aceE (K7H21_23350).
(2) 2-(alpha-Hydroxyethyl)thiamine diphosphate + Enzyme N6-(lipoyl)lysine <=> [Dihydrolipoyllysine-residue acetyltransferase] S-acetyldihydrolipoyllysine + Thiamin diphosphate (R03270, EC 1.2.4.1). Catalysed by pyruvate dehydrogenase E1 component: aceE.
(3) [Dihydrolipoyllysine-residue acetyltransferase] S-acetyldihydrolipoyllysine <=> Acetyl-CoA + Enzyme N6-(dihydrolipoyl)lysine. Acetyl-CoA + Enzyme N6-(dihydrolipoyl)lysine <=> CoA + [Dihydrolipoyllysine-residue acetyltransferase] S-acetyldihydrolipoyllysine (R02569, EC 2.3.1.12). Catalysed by pyruvate dehydrogenase E2 component (dihydrolipoyllysine-residue acetyltransferase): K7H21_14190, aceF (K7H21_23345).
* Alternative to steps 1-3: Pyruvate => Acetyl-CoA. Pyruvate + CoA + NAD+ <=> Acetyl-CoA + CO2 + NADH + H+ (R00209, EC 1.2.1.104). Catalysed by pyruvate dehydrogenase E1 component: aceE; dihydrolipoyl dehydrogenase: lpdA (K7H21_14185), lpdA (K7H21_23340); pyruvate dehydrogenase E2 component (dihydrolipoyllysine-residue acetyltransferase): K7H21_14190, aceF. Alternatively: 2 Reduced ferredoxin + Acetyl-CoA + CO2 + 2 H+ <=> 2 Oxidized ferredoxin + Pyruvate + CoA (R01196, EC 1.2.7.1). Catalysed by pyruvate-ferredoxin/flavodoxin oxidoreductase: nifJ (K7H21_09600), nifJ (K7H21_15580). Alternatively: Pyruvate + CoA + Oxidized flavodoxin <=> Acetyl-CoA + CO2 + Reduced flavodoxin (R10866, EC 1.2.8.1). Catalysed by pyruvate-ferredoxin/flavodoxin oxidoreductase: nifJ.
(4) Enzyme N6-(dihydrolipoyl)lysine <=> Enzyme N6-(lipoyl)lysine. Enzyme N6-(dihydrolipoyl)lysine + NAD+ <=> Enzyme N6-(lipoyl)lysine + NADH + H+ (R07618, EC 1.8.1.4). Catalysed by dihydrolipoyl dehydrogenase: lpdA.

[Reaction sequence 2]
(1) Acetyl-CoA <=> Acetyl phosphate. Acetyl-CoA + Orthophosphate <=> CoA + Acetyl phosphate (R00230, EC 2.3.1.8). Catalysed by phosphotransacetylase: pta (K7H21_07530); phosphate acetyltransferase: pta (K7H21_08115); putative phosphotransacetylase: K7H21_24665.
(2) Acetyl phosphate <=> Acetate. ATP + Acetate <=> ADP + Acetyl phosphate (R00315, EC 2.7.2.1). Catalysed by acetate kinase: ackA (K7H21_08120).

[Reaction sequence 3]
(1) Phosphoenolpyruvate + CO2 => Oxaloacetate. Orthophosphate + Oxaloacetate <=> H2O + Phosphoenolpyruvate + CO2 (R00345, EC 4.1.1.31). Catalysed by phosphoenolpyruvate carboxylase: ppc (K7H21_27210).
(2) Oxaloacetate <=> (S)-Malate. (S)-Malate + NAD+ <=> Oxaloacetate + NADH + H+ (R00342, EC 1.1.1.37). Catalysed by malate dehydrogenase: mdh (K7H21_02555).

[Further reactions]
* (S)-Malate <=> Pyruvate + CO2. (S)-Malate + NADP+ <=> Pyruvate + CO2 + NADPH + H+ (R00216, EC 1.1.1.40). Catalysed by malate dehydrogenase (oxaloacetate-decarboxylating)(NADP+): maeB (K7H21_07505).
* Pyruvate <=> Phosphoenolpyruvate. ATP + Pyruvate + H2O <=> AMP + Phosphoenolpyruvate + Orthophosphate (R00199, EC 2.7.9.2). Catalysed by pyruvate, water dikinase: ppsA (K7H21_11630).
* Phosphoenolpyruvate => Pyruvate. ATP + Pyruvate <=> ADP + Phosphoenolpyruvate (R00200, EC 2.7.1.40). Catalysed by pyruvate kinase: pyk (K7H21_10625), pykF (K7H21_11735).
* Acetyl phosphate => Acetate. Acetyl phosphate + H2O <=> Acetate + Orthophosphate (R00317, EC 3.6.1.7). Catalysed by acylphosphatase: yccX (K7H21_17835).
* Acetyl-CoA + Formate <=> Pyruvate. Acetyl-CoA + Formate <=> CoA + Pyruvate (R00212, EC 2.3.1.54). Catalysed by formate C-acetyltransferase: pflB (K7H21_18150).
* Acetate <=> Acetyl adenylate. ATP + Acetate <=> Diphosphate + Acetyl adenylate (R00316, EC 6.2.1.1). Catalysed by acetyl-CoA synthetase: acs (K7H21_25905).
* Acetyl adenylate <=> Acetyl-CoA. Acetyl adenylate + CoA <=> AMP + Acetyl-CoA (R00236, EC 6.2.1.1). Catalysed by acetyl-CoA synthetase: acs.
* Acetyl-CoA => Acetoacetyl-CoA. 2 Acetyl-CoA <=> CoA + Acetoacetyl-CoA (R00238, EC 2.3.1.9). Catalysed by acetyl-CoA C-acetyltransferase: K7H21_04570, K7H21_04825.
* Acetyl-CoA => (R)-2-Hydroxybutane-1,2,4-tricarboxylate. Acetyl-CoA + H2O + 2-Oxoglutarate <=> (R)-2-Hydroxybutane-1,2,4-tricarboxylate + CoA (R00271, EC 2.3.3.14). Catalysed by homocitrate synthase NifV: nifV (K7H21_09545).
* Acetyl-CoA => (S)-Malate. (S)-Malate + CoA <=> Acetyl-CoA + H2O + Glyoxylate (R00472, EC 2.3.3.9). Catalysed by malate synthase: aceB (K7H21_26320).
* (S)-Malate <=> Pyruvate. (S)-Malate + NAD+ <=> Pyruvate + CO2 + NADH + H+ (R00214, EC 1.1.1.38). Catalysed by malate dehydrogenase (oxaloacetate-decarboxylating): K7H21_10610, K7H21_13870.
* Pyruvate => Acetate. Pyruvate + Ubiquinone + H2O <=> Acetate + Ubiquinol + CO2 (R03145, EC 1.2.5.1). Catalysed by pyruvate dehydrogenase (quinone): poxB (K7H21_18315).
* Acetyl-CoA => Malonyl-CoA. ATP + Acetyl-CoA + HCO3- <=> ADP + Orthophosphate + Malonyl-CoA (R00742, EC 6.4.1.2). Catalysed by acetyl-CoA carboxylase, biotin carboxylase subunit: accC (K7H21_02445); acetyl-CoA carboxylase carboxyl transferase subunit alpha: accA (K7H21_22945); acetyl-CoA carboxylase carboxyl transferase subunit beta: accD (K7H21_07985); acetyl-CoA carboxylase biotin carboxyl carrier protein: accB (K7H21_02450).
* Acetyl-CoA <=> Acetate. Acetyl-CoA + Propanoate <=> Acetate + Propanoyl-CoA (R00928, EC 2.8.3.1). Catalysed by propionate CoA-transferase: K7H21_04580.
* Acetyl-CoA => alpha-Isopropylmalate. alpha-Isopropylmalate + CoA <=> Acetyl-CoA + 3-Methyl-2-oxobutanoic acid + H2O (R01213, EC 2.3.3.13). Catalysed by 2-isopropylmalate synthase: leuA (K7H21_06160), leuA (K7H21_23545).
* Pyruvate <=> (R)-Lactate. (R)-Lactate + Quinone <=> Pyruvate + Hydroquinone (R11591, EC 1.1.5.12). Catalysed by D-lactate dehydrogenase (quinone): dld (K7H21_08830).
* (R)-Lactate <=> Pyruvate. (R)-Lactate + NAD+ <=> Pyruvate + NADH + H+ (R00704, EC 1.1.1.28). Catalysed by D-lactate dehydrogenase (quinone): dld; D-lactate dehydrogenase: K7H21_15535.
* Oxaloacetate <=> Phosphoenolpyruvate. ATP + Oxaloacetate <=> ADP + Phosphoenolpyruvate + CO2 (R00341, EC 4.1.1.49). Catalysed by phosphoenolpyruvate carboxykinase (ATP): pckA (K7H21_01825), pckA (K7H21_11100).
* Phosphoenolpyruvate => Pyruvate. Nucleoside triphosphate + Pyruvate <=> NDP + Phosphoenolpyruvate (R02320, EC 2.7.1.40). Catalysed by pyruvate kinase: pyk, pykF.
* Oxaloacetate => Pyruvate. Oxaloacetate + 2 Sodium cation <=> Pyruvate + CO2 + 2 Sodium cation (R12212, EC 7.2.4.2). Catalysed by oxaloacetate decarboxylase (Na+ extruding) subunit alpha: oadA (K7H21_02590), oadA (K7H21_23790); oxaloacetate decarboxylase (Na+ extruding) subunit gamma: K7H21_02585, K7H21_23785; carboxybiotin decarboxylase: K7H21_02595, madB (K7H21_03000), K7H21_23795.
* (S)-Malate <=> Fumarate. (S)-Malate <=> Fumarate + H2O (R01082, EC 4.2.1.2). Catalysed by fumarate hydratase D: fumD (K7H21_11740); fumarate hydratase, class I: K7H21_12625, K7H21_12780, K7H21_19560; fumarate hydratase, class II: fumC (K7H21_12630).
* Fumarate => Succinate. Quinone + Succinate <=> Hydroquinone + Fumarate (R02164, EC 1.3.5.1). Catalysed by succinate dehydrogenase flavoprotein subunit: frdA (K7H21_25575); succinate dehydrogenase iron-sulfur subunit: K7H21_25580; succinate dehydrogenase subunit C: frdC (K7H21_25585); succinate dehydrogenase subunit D: frdD (K7H21_25590).
* (S)-Malate <=> Oxaloacetate. (S)-Malate + FAD <=> Oxaloacetate + FADH2 (R01257, EC 1.1.5.4). Catalysed by malate dehydrogenase (quinone): mqo (K7H21_08470), mqo (K7H21_12825).
* (S)-Lactate => Pyruvate. (S)-Lactate + 2 Ferricytochrome c <=> Pyruvate + 2 Ferrocytochrome c + 2 H+ (R00196, EC 1.1.2.3). Catalysed by L-lactate dehydrogenase (cytochrome): lldD (K7H21_00790).
* (S)-Lactate <=> Pyruvate. (S)-Lactate + NAD+ <=> Pyruvate + NADH + H+ (R00703, EC 1.1.1.27). Catalysed by L-lactate dehydrogenase: K7H21_15035.
* Ethanol <=> Acetaldehyde. Ethanol + NADP+ <=> Acetaldehyde + NADPH + H+ (R00746, EC 1.1.1.2). Catalysed by alcohol/geraniol dehydrogenase (NADP+): K7H21_24905; alcohol dehydrogenase (NADP+): K7H21_00365.
* Acetaldehyde <=> Acetyl-CoA. Acetaldehyde + CoA + NAD+ <=> Acetyl-CoA + NADH + H+ (R00228, EC 1.2.1.10). Catalysed by acetaldehyde dehydrogenase (acetylating): K7H21_24635; aldehyde dehydrogenase: K7H21_07545; acetaldehyde dehydrogenase / alcohol dehydrogenase: adhE (K7H21_11455); acetaldehyde dehydrogenase: K7H21_11790.
* Acetaldehyde <=> Acetate. Acetaldehyde + NADP+ + H2O <=> Acetate + NADPH + H+ (R00711, EC 1.2.1.-). Catalysed by aldehyde dehydrogenase: K7H21_06275.
* Ethanol <=> Acetaldehyde. Ethanol + NAD+ <=> Acetaldehyde + NADH + H+ (R00754, EC 1.1.1.1). Catalysed by alcohol dehydrogenase: fucO (K7H21_27425); S-(hydroxymethyl)glutathione dehydrogenase / alcohol dehydrogenase: K7H21_13330; alcohol dehydrogenase: eutG (K7H21_07555); acetaldehyde dehydrogenase / alcohol dehydrogenase: adhE; alcohol dehydrogenase, propanol-preferring: adhP (K7H21_13835).
* (R)-S-Lactoylglutathione => (R)-Lactate. (R)-S-Lactoylglutathione + H2O <=> Glutathione + (R)-Lactate (R01736, EC 3.1.2.6). Catalysed by hydroxyacylglutathione hydrolase: K7H21_18030, gloB (K7H21_22795).
* (R)-Lactaldehyde <=> Methylglyoxal. (R)-Lactaldehyde + NAD+ <=> Methylglyoxal + NADH + H+ (R02527, EC 1.1.1.79). Catalysed by glyoxylate/hydroxypyruvate reductase: K7H21_06370, ghrA (K7H21_17125).
* Methylglyoxal => Pyruvate. Methylglyoxal + NAD+ + H2O <=> Pyruvate + NADH + H+ (R00203, EC 1.2.1.22). Catalysed by lactaldehyde dehydrogenase / glycolaldehyde dehydrogenase: aldA (K7H21_13275).
* (S)-Lactaldehyde => (S)-Lactate. (S)-Lactaldehyde + NAD+ + H2O <=> (S)-Lactate + NADH + H+ (R01446, EC 1.2.1.22). Catalysed by lactaldehyde dehydrogenase / glycolaldehyde dehydrogenase: aldA.
* (R)-S-Lactoylglutathione <=> Methylglyoxal. (R)-S-Lactoylglutathione <=> Glutathione + Methylglyoxal (R02530, EC 4.4.1.5). Catalysed by lactoylglutathione lyase: K7H21_04590, K7H21_12075, gloA (K7H21_12420).

[Other genes on the map]
* ghrB (K7H21_01030): glyoxylate/hydroxypyruvate reductase GhrB [K00090; EC 1.1.1.79, 1.1.1.81, 1.1.1.215]
* K7H21_10965: fumarylacetoacetate hydrolase family protein [K29029; EC 5.3.2.2]

[Compounds on the reference map, across all species]
Pyruvate; Acetyl-CoA; Acetate; Oxaloacetate; Succinate; Formate; Thiamin diphosphate; Phosphoenolpyruvate; Malonyl-CoA; Acetaldehyde; Fumarate; (S)-Malate; (S)-Lactate; Acetyl phosphate; (R)-Lactate; Acetoacetyl-CoA; (S)-Lactaldehyde; Ethanol; Methylglyoxal; (R)-Lactaldehyde; (R)-2-Hydroxybutane-1,2,4-tricarboxylate; (R)-2-Ethylmalate; alpha-Isopropylmalate; Acetylenedicarboxylate; (R)-S-Lactoylglutathione; 2-Hydroxyethylenedicarboxylate; 2-(alpha-Hydroxyethyl)thiamine diphosphate; Acetyl adenylate; 2-Propylmalate; Enzyme N6-(lipoyl)lysine; Enzyme N6-(dihydrolipoyl)lysine; [Dihydrolipoyllysine-residue acetyltransferase] S-acetyldihydrolipoyllysine

The pathway described above: Pyruvate metabolism - Klebsiella sp. CTHL.F3a
KEGG pathway klc00620
Class: Metabolism > Carbohydrate metabolism

[Modules complete in this genome]
* Phosphate acetyltransferase-acetate kinase pathway, acetyl-CoA => acetate (M00579)
* CAM (Crassulacean acid metabolism), dark (M00168)
* Pyruvate oxidation, pyruvate => acetyl-CoA (M00307)

[Related pathways]
* Glycolysis / Gluconeogenesis; Citrate cycle (TCA cycle); Fatty acid biosynthesis; Alanine, aspartate and glutamate metabolism; Glycine, serine and threonine metabolism; Valine, leucine and isoleucine biosynthesis; Lysine biosynthesis; Glyoxylate and dicarboxylate metabolism; Propanoate metabolism; Butanoate metabolism; Nicotinate and nicotinamide metabolism
